Glutathione biosynthesis in Oryza punctata

Class: Sulfur metabolism. Proteins placed by automatic annotation (unreviewed entries).

Sub-pathway: glutathione from L-cysteine and L-glutamate
Step 1 of 2: glutamate--cysteine ligase (EC 6.3.2.2). Genes: OPUNC05G01780 (A0A0E0KY16)
  L-cysteine + L-glutamate + ATP = gamma-L-glutamyl-L-cysteine + ADP + phosphate + H(+) [RHEA:13285]
Step 2 of 2: glutathione synthase (EC 6.3.2.3). Genes: OPUNC12G07180 (A0A0E0ML52), OPUNC12G12890 (A0A0E0MN43)
  gamma-L-glutamyl-L-cysteine + glycine + ATP = glutathione + ADP + phosphate + H(+) [RHEA:13557]

Not placed at a step:
Other members. Genes: OPUNC11G17550 (A0A0E0MHL0)
